Pseudomonas sp. AN-B15

Carbohydrate-active enzymes of this genome, by CAZy family (locus or protein name [GenBank protein]).
Taxonomy ID: 2697023
Lineage: cellular organisms; Bacteria; Pseudomonadati; Pseudomonadota; Gammaproteobacteria; Pseudomonadales; Pseudomonadaceae; Pseudomonas; unclassified Pseudomonas
Glycoside Hydrolases (GH) in 31 proteins; GlycosylTransferases (GT) in 52 proteins; Polysaccharide Lyases (PL) in 2 proteins; Carbohydrate Esterases (CE) in 4 proteins; Auxiliary Activitys (AA) in 1 proteins; Carbohydrate-Binding Modules (CBM) in 8 proteins

GH3
  GTQ41_18020 (NagZ) [QXE10863.1]
  GTQ41_06885 (BglX) [QXE08795.1]
GH13
  GTQ41_12750 [QXE09909.1]
  GTQ41_12755 (TreS) [QXE09910.1]
  GTQ41_12815 [QXE09921.1]
GH15
  GTQ41_09530 [QXE09302.1]
GH17
  GTQ41_08350 [QXE09082.1]
GH17+GT2
  GTQ41_05465 [QXE08519.1]
GH18
  GTQ41_10790 [QXE09544.1]
GH19
  GTQ41_06285 [QXE08679.1]
GH23
  GTQ41_18085 [QXE10876.1]
  GTQ41_18770 [QXE11003.1]
  GTQ41_05030 (MltF) [QXE08436.1]
GH23+CBM50+CBM50
  GTQ41_15395 [QXE10384.1]
GH24
  GTQ41_17670 [QXE10798.1]
GH50
  GTQ41_06565 [QXE08732.1]
GH73
  GTQ41_07860 (FlgJ) [QXE08985.1]
GH77
  GTQ41_12820 (MalQ) [QXE09922.1]
GH102
  GTQ41_25775 [QXE12317.1]
GH103
  GTQ41_24210 (MltB) [QXE12017.1]
  GTQ41_24175 [QXE12011.1]
GH186
  GTQ41_01980 [QXE07850.1]
  GTQ41_05225 [QXE08474.1]
GHnc
  GTQ41_17895 [QXE10838.1]
  GTQ41_14190 [QXE10172.1]
  GTQ41_19350 (MltG) [QXE11118.1]
  GTQ41_24205 [QXE12016.1]
GT2
  GTQ41_01985 (MdoH) [QXE07851.1]
  GTQ41_01020 (PgaC) [QXE07668.1]
  GTQ41_02280 [QXE07909.1]
  GTQ41_12785 [QXE09915.1]
  GTQ41_04835 [QXE08397.1]
  GTQ41_07920 [QXE08997.1]
  GTQ41_16585 [QXE10610.1]
  GTQ41_02495 [QXE12850.1]
  GTQ41_18885 [QXE11026.1]
  GTQ41_18925 [QXE11034.1]
  GTQ41_18935 [QXE11036.1]
  GTQ41_16580 [QXE10609.1]
  GTQ41_13335 (ArnC) [QXE10017.1]
  GTQ41_07245 [QXE08863.1]
GT2+GT2+GTnc
  GTQ41_07875 [QXE08988.1]
GT2+GT4
  GTQ41_18910 [QXE11031.1]
GT4
  GTQ41_28145 [QXE12747.1]
  GTQ41_16570 [QXE10607.1]
  GTQ41_02475 [QXE07948.1]
  GTQ41_28190 [QXE12756.1]
  GTQ41_28185 [QXE12755.1]
  GTQ41_20780 [QXE11380.1]
  GTQ41_04475 [QXE08327.1]
  GTQ41_02490 [QXE07951.1]
  GTQ41_02440 [QXE07941.1]
  GTQ41_17880 [QXE10835.1]
  GTQ41_28150 [QXE12748.1]
  GTQ41_28180 [QXE12754.1]
GT5
  GTQ41_12830 (GlgA) [QXE09924.1]
GT9
  GTQ41_02435 (WaaC) [QXE07940.1]
  GTQ41_02430 (WaaF) [QXE07939.1]
GT19
  GTQ41_05980 (LpxB) [QXE08619.1]
GT28
  GTQ41_21990 (MurG) [QXE11616.1]
GT30
  GTQ41_02555 [QXE07963.1]
GT35
  GTQ41_01850 [QXE07824.1]
GT44
  GTQ41_03165 [QXE08082.1]
  GTQ41_03160 [QXE08081.1]
GT51
  GTQ41_02135 [QXE07881.1]
  GTQ41_26075 (MtgA) [QXE12374.1]
  GTQ41_22715 (MrcB) [QXE11750.1]
GT83
  GTQ41_13370 (ArnT) [QXE10022.1]
  GTQ41_13320 (ArnT) [QXE10014.1]
GT104
  GTQ41_18670 (EarP) [QXE10984.1]
GT119
  GTQ41_21995 (FtsW) [QXE11617.1]
  GTQ41_24215 (RodA) [QXE12988.1]
GT121
  GTQ41_02505 [QXE07953.1]
  GTQ41_16575 [QXE10608.1]
GTnc
  GTQ41_07945 (PseG) [QXE09002.1]
  GTQ41_14140 [QXE10162.1]
PL5
  GTQ41_04805 [QXE08391.1]
PL7
  GTQ41_25705 [QXE12303.1]
CE4
  GTQ41_08870 (PuuE) [QXE09178.1]
CE4+GH153
  GTQ41_01015 (PgaB) [QXE07667.1]
CE9
  GTQ41_05065 (NagA) [QXE08442.1]
CE11
  GTQ41_21960 [QXE11610.1]
AA10
  GTQ41_10785 [QXE09543.1]
CBM48+GH13
  GTQ41_12825 (TreZ) [QXE09923.1]
  GTQ41_12805 (GlgX) [QXE09919.1]
  GTQ41_12760 (GlgB) [QXE09911.1]
CBM50
  GTQ41_01510 (LysM) [QXE07762.1]
  GTQ41_00235 [QXE07519.1]
  GTQ41_02710 [QXE07994.1]
  GTQ41_06065 [QXE08635.1]